AGORA2 Enterobacter aerogenes ERR2221162: Methionine and cysteine metabolism
Organism: Enterobacter aerogenes ERR2221162
21 reactions and 20 genes.

reaction | equation | compartment | EC | gene rule | PMID
homoserine O-succinyltransferase | L-homoserine + Succinyl-CoA => Coenzyme A + O-Succinyl-L-homoserine | cytosol | 2.3.1.46 | ERR2221162.contigs.RAST.CDS.437 | -
O-succinylhomoserine lyase reversible | L-cysteine + O-Succinyl-L-homoserine <=> L-cystathionine + proton + Succinate | cytosol | 4.2.99.9 | ERR2221162.contigs.RAST.CDS.2739 | -
cystathionine b-lyase | L-cystathionine + Water => L-homocysteine + Ammonium + Pyruvate | cytosol | 4.4.1.8 | ERR2221162.contigs.RAST.CDS.733 or ERR2221162.contigs.RAST.CDS.1944 | -
homocysteine S-methyltransferase | S-Adenosyl-L-methionine + L-homocysteine => S-Adenosyl-L-homocysteine + proton + L-methionine | cytosol | 2.1.1.10 | ERR2221162.contigs.RAST.CDS.1258 | -
Methyltransferase | 5 Methyltetrahydropteroyltri L glutamate + S-Adenosyl-L-homocysteine + proton <=> S-Adenosyl-L-methionine + Tetrahydropteroyltri L glutamate | cytosol | 2.1.1.- | ERR2221162.contigs.RAST.CDS.2490 or ERR2221162.contigs.RAST.CDS.4536 | -
S-adenosylhomocysteine nucleosidase reversible | S-Adenosyl-L-homocysteine + Water <=> Adenine + S-Ribosyl-L-homocysteine | cytosol | 3.2.2.9 | ERR2221162.contigs.RAST.CDS.1380 and ERR2221162.contigs.RAST.CDS.1380 | -
S-ribosylhomocysteine cleavage enzyme | S-Ribosyl-L-homocysteine => 4,5-dihydroxy-2,3-pentanedione + L-homocysteine | cytosol | 4.4.1.21 | ERR2221162.contigs.RAST.CDS.3226 | -
Homocysteine Methyltransferase | L-homocysteine + S-Methyl-L-methionine => proton + 2 L-methionine | cytosol | 2.1.1.10 | ERR2221162.contigs.RAST.CDS.1258 | -
Methionine Adenosyltransferase | ATP + Water + L-methionine => S-Adenosyl-L-methionine + hydrogenphosphate + Diphosphate | cytosol | 2.5.1.6 | ERR2221162.contigs.RAST.CDS.4197 | -
L-methionine-S-oxide reductase, reversible | L-Methionine Sulfoxide + Reduced thioredoxin <=> Water + L-methionine + Oxidized thioredoxin | cytosol | 1.8.4.13, 1.8.4.14 | ERR2221162.contigs.RAST.CDS.3045 | -
5-MethyltetrahydrofolateL-homocysteine S-methyltransferase | 5-Methyltetrahydrofolate + L-homocysteine <=> proton + L-methionine + 5,6,7,8-Tetrahydrofolate | cytosol | 2.1.1.13 | ERR2221162.contigs.RAST.CDS.442 | -
cysteine synthase (Thiosulfate) | O-Acetyl-L-serine + Reduced thioredoxin + thiosulfate(2-) <=> Acetate + L-cysteine + proton + Sulfite + Oxidized thioredoxin | cytosol | 2.5.1.47 | ERR2221162.contigs.RAST.CDS.2016 | -
Cysteine Desulfhydrase | L-cysteine + Water => Hydrogen sulfide + Ammonium + Pyruvate | cytosol | 4.4.1.1 | ERR2221162.contigs.RAST.CDS.1944 or ERR2221162.contigs.RAST.CDS.733 | -
cysteine synthase | O-Acetyl-L-serine + Hydrogen sulfide => Acetate + L-cysteine + proton | cytosol | 2.5.1.47 | ERR2221162.contigs.RAST.CDS.2016 or ERR2221162.contigs.RAST.CDS.2007 | -
O-Acetyl-L-homoserine succinate-lyase (adding cysteine) | O-Acetyl-L-homoserine + L-cysteine => Acetate + L-cystathionine + proton | cytosol | 2.5.1.48 | ERR2221162.contigs.RAST.CDS.2739 | -
5 methyltetrahydropteroyltriglutamate homocysteine S methyltransferase | 5 Methyltetrahydropteroyltri L glutamate + L-homocysteine => L-methionine + Tetrahydropteroyltri L glutamate | cytosol | 2.1.1.14 | ERR2221162.contigs.RAST.CDS.2490 or ERR2221162.contigs.RAST.CDS.4536 | -
O-succinylhomoserine lyase (elimination), reversible | Water + O-Succinyl-L-homoserine <=> 2-Oxobutanoate + proton + Ammonium + Succinate | cytosol | 4.2.99.9 | ERR2221162.contigs.RAST.CDS.2739 | -
RE3009C | Phosphoadenosine phosphosulfate + Reduced thioredoxin => 2 proton + adenosine 3,5-bismonophosphate(4-) + Sulfite + Oxidized thioredoxin | cytosol | - | ERR2221162.contigs.RAST.CDS.2064 and unknown gene | -
Serine acetyltransferase (EC 2.3.1.30) | Acetyl-CoA + L-serine => O-Acetyl-L-serine + Coenzyme A | cytosol | 2.3.1.30 | ERR2221162.contigs.RAST.CDS.3943 | -
2-keto-4-methylthiobutyrate transamination | 2-keto-4-methylthiobutyrate + L-glutamate => 2-Oxoglutarate + L-methionine | cytosol | 2.6.1.5, 2.6.1.57 | ERR2221162.contigs.RAST.CDS.1861 | -
L-Serine Ammonia-Lyase Ec:4.3.1.17 | L-serine => Ammonium + Pyruvate | cytosol | 4.3.1.17 | (ERR2221162.contigs.RAST.CDS.315 or ERR2221162.contigs.RAST.CDS.885 or ERR2221162.contigs.RAST.CDS.2088) and (ERR2221162.contigs.RAST.CDS.2088 or ERR2221162.contigs.RAST.CDS.885 or ERR2221162.contigs.RAST.CDS.315) | -

Genes: ERR2221162.contigs.RAST.CDS.2490, ERR2221162.contigs.RAST.CDS.4536, ERR2221162.contigs.RAST.CDS.1380, ERR2221162.contigs.RAST.CDS.1944, ERR2221162.contigs.RAST.CDS.733, ERR2221162.contigs.RAST.CDS.2016, ERR2221162.contigs.RAST.CDS.2007, ERR2221162.contigs.RAST.CDS.1258, ERR2221162.contigs.RAST.CDS.437, ERR2221162.contigs.RAST.CDS.4197, ERR2221162.contigs.RAST.CDS.2739, ERR2221162.contigs.RAST.CDS.3045, ERR2221162.contigs.RAST.CDS.442, ERR2221162.contigs.RAST.CDS.2064, ERR2221162.contigs.RAST.CDS.3226, ERR2221162.contigs.RAST.CDS.3943, ERR2221162.contigs.RAST.CDS.1861, ERR2221162.contigs.RAST.CDS.315, ERR2221162.contigs.RAST.CDS.885, ERR2221162.contigs.RAST.CDS.2088